A KEGG organism pathway
Organism: Nocardioides dokdonensis (Prokaryotes > Bacteria > Actinomycetota > Nocardioides)
Projected from a reference pathway through KEGG orthologs, so not all of it need apply to this organism.

[Reactions]
5-Oxoproline => L-Glutamate. ATP + 5-Oxoproline + 2 H2O <=> ADP + Orthophosphate + L-Glutamate (R00251, EC 3.5.2.9). Catalysed by 5-oxoprolinase (ATP-hydrolysing) subunit A: I601_3644.
NADPH + Glutathione disulfide => NADP+ + Glutathione. 2 Glutathione + NADP+ <=> Glutathione disulfide + NADPH + H+ (R00115, EC 1.8.1.7). Catalysed by glutathione reductase (NADPH): gor (I601_3579).
Glutathione => Glutathione disulfide. Hydrogen peroxide + 2 Glutathione <=> Glutathione disulfide + 2 H2O (R00274, EC 1.11.1.9). Catalysed by glutathione peroxidase: gpx1_1 (I601_1331), gpx1_2 (I601_1358).
Glutathione => Cys-Gly + L-Glutamate. Glutathione + H2O <=> Cys-Gly + L-Glutamate (R00494, EC 3.4.19.13). Catalysed by gamma-glutamyltranspeptidase / glutathione hydrolase: ggt (I601_1895).
Cys-Gly => Glycine + L-Cysteine. Cys-Gly + H2O <=> L-Cysteine + Glycine (R00899, EC 3.4.11.1, 3.4.11.2). Catalysed by leucyl aminopeptidase: pepA_2 (I601_2884), pepA_1 (I601_2181); aminopeptidase N: pepN_1 (I601_0363), pepN_6 (I601_2369), pepN_7 (I601_3257).
Glutathione + L-Amino acid => (5-L-Glutamyl)-L-amino acid + Cys-Gly. Glutathione + L-Amino acid <=> Cys-Gly + (5-L-Glutamyl)-L-amino acid (R01262, EC 2.3.2.2). Catalysed by gamma-glutamyltranspeptidase / glutathione hydrolase: ggt.
R-S-Glutathione => R-S-Cysteinylglycine + L-Glutamate. R-S-Glutathione + H2O <=> R-S-Cysteinylglycine + L-Glutamate (R03916, EC 2.3.2.2). Catalysed by gamma-glutamyltranspeptidase / glutathione hydrolase: ggt.
R-S-Cysteinylglycine => S-Substituted L-cysteine + Glycine. R-S-Cysteinylglycine + H2O <=> S-Substituted L-cysteine + Glycine (R04951, EC 3.4.11.1, 3.4.11.2). Catalysed by leucyl aminopeptidase: pepA_2, pepA_1; aminopeptidase N: pepN_1, pepN_6, pepN_7.
NADP+ => NADPH. Isocitrate + NADP+ <=> 2-Oxoglutarate + CO2 + NADPH + H+ (R00267, EC 1.1.1.42). Catalysed by isocitrate dehydrogenase: icd (I601_0262).
NADP+ => NADPH. 6-Phospho-D-gluconate + NADP+ <=> D-Ribulose 5-phosphate + CO2 + NADPH + H+ (R01528, EC 1.1.1.44). Catalysed by 6-phosphogluconate dehydrogenase: gntZ (I601_1275), gndA (I601_0509).
NADP+ => NADPH. beta-D-Glucose 6-phosphate + NADP+ <=> D-Glucono-1,5-lactone 6-phosphate + NADPH + H+ (R02736, EC 1.1.1.363, 1.1.1.49). Catalysed by glucose-6-phosphate 1-dehydrogenase: zwf_1 (I601_1067), zwf_2 (I601_1210).

This pathway is Glutathione metabolism - Nocardioides dokdonensis.
KEGG pathway ndk00480
Class: Metabolism > Metabolism of other amino acids
